Pathway: Biosynthesis of various plant secondary metabolites - Cupriavidus necator N-1
KEGG pathway cnc00999
Organism: Cupriavidus necator N-1 (Prokaryotes > Bacteria > Betaproteobacteria > Cupriavidus)
Projected from a reference pathway through KEGG orthologs, so not all of it need apply to this organism.
Class: Metabolism > Biosynthesis of other secondary metabolites

[Reactions]
  L-Methionine => S-Adenosyl-L-methionine. Orthophosphate + Diphosphate + S-Adenosyl-L-methionine <=> ATP + L-Methionine + H2O (R00177, EC 2.5.1.6). Catalysed by S-adenosylmethionine synthetase: metK (CNE_1c02160), metK (CNE_BB1p01890).
  3-Dehydroshikimate => 3,5-Dehydroshikimate. 3-Dehydroshikimate + NADP+ <=> 3,5-Dehydroshikimate + NADPH + H+ (R12885, EC 1.1.1.25). Catalysed by shikimate dehydrogenase: aroE (CNE_1c31170), aroE1 (CNE_2c17550).
